# Lipopolysaccharide biosynthesis - Marinobacter flavimaris
KEGG pathway mfli00540
Organism: Marinobacter flavimaris (Prokaryotes > Bacteria > other Gammaproteobacteria > Marinobacter)
Genes are placed on KEGG's reference pathway by orthology. The organism may not use every step.
Only part of this genome's gene assignments is listed here.
Class: Metabolism > Glycan biosynthesis and metabolism

Lipopolysaccharide (LPS) is the major component of the outer membrane of Gram-negative bacteria consisting of three domains: a hydrophobic anchor called lipid A, a non-repeating core oligosaccharide (OS) and a repetitive glycan polymer called O-antigen or O-polysaccharide (O-PS). The enzymes for the biosynthesis of lipid A are well conserved among Gram-negative bacterial species. The core OS connecting lipid A with O-antigen is divided into inner and outer parts. Five core types, K-12 and R1-R4, are identified in Escherichia coli, with the common inner part composed of Kdo (ketodeoxyoctulosonic acid) and Hep (heptose) residues and the outer part made of various sugar residues. O-antigen is the most variable part used for serotyping of pathogenic Escherichia coli, where about 170 types are known. All three domains are involved in toxicity, pathogenicity, antimicrobial resistance and other activities.

KDO2-lipid A biosynthesis, Raetz pathway, LpxL-LpxM type (module M00060, partly present)
(1) UDP-N-acetyl-alpha-D-glucosamine => UDP-3-O-(3-hydroxytetradecanoyl)-N-acetylglucosamine. (3R)-3-Hydroxytetradecanoyl-[acyl-carrier protein] + UDP-N-acetyl-alpha-D-glucosamine <=> Acyl-carrier protein + UDP-3-O-(3-hydroxytetradecanoyl)-N-acetylglucosamine (R04567, EC 2.3.1.129). Catalysed by UDP-N-acetylglucosamine acyltransferase: lpxA (ACGK9W_02885).
(2) UDP-3-O-(3-hydroxytetradecanoyl)-N-acetylglucosamine => UDP-3-O-(3-hydroxytetradecanoyl)-D-glucosamine. UDP-3-O-(3-hydroxytetradecanoyl)-N-acetylglucosamine + H2O <=> UDP-3-O-(3-hydroxytetradecanoyl)-D-glucosamine + Acetate (R04587, EC 3.5.1.108). Catalysed by UDP-3-O-[3-hydroxymyristoyl] N-acetylglucosamine deacetylase: lpxC (ACGK9W_21530).
(3) UDP-3-O-(3-hydroxytetradecanoyl)-D-glucosamine => UDP-2,3-bis(3-hydroxytetradecanoyl)glucosamine. UDP-3-O-(3-hydroxytetradecanoyl)-D-glucosamine + (3R)-3-Hydroxytetradecanoyl-[acyl-carrier protein] <=> UDP-2,3-bis(3-hydroxytetradecanoyl)glucosamine + Acyl-carrier protein (R04550, EC 2.3.1.191). Catalysed by UDP-3-O-[3-hydroxymyristoyl] glucosamine N-acyltransferase: lpxD (ACGK9W_02875).
(4) UDP-2,3-bis(3-hydroxytetradecanoyl)glucosamine => Lipid X. Reaction R04549.
(5) UDP-2,3-bis(3-hydroxytetradecanoyl)glucosamine + Lipid X => Lipid A disaccharide. UDP-2,3-bis(3-hydroxytetradecanoyl)glucosamine + Lipid X <=> UDP + Lipid A disaccharide (R04606, EC 2.4.1.182). Catalysed by lipid-A-disaccharide synthase: lpxB (ACGK9W_02890).
(6) Lipid A disaccharide => 2,3,2'3'-Tetrakis(3-hydroxytetradecanoyl)-D-glucosaminyl-1,6-beta-D-glucosamine 1,4'-bisphosphate. ATP + Lipid A disaccharide <=> ADP + 2,3,2'3'-Tetrakis(3-hydroxytetradecanoyl)-D-glucosaminyl-1,6-beta-D-glucosamine 1,4'-bisphosphate (R04657, EC 2.7.1.130). Catalysed by tetraacyldisaccharide 4'-kinase: lpxK (ACGK9W_07880).
(7) 2,3,2'3'-Tetrakis(3-hydroxytetradecanoyl)-D-glucosaminyl-1,6-beta-D-glucosamine 1,4'-bisphosphate => 3-Deoxy-D-manno-octulosonyl-lipid IV(A). 2,3,2'3'-Tetrakis(3-hydroxytetradecanoyl)-D-glucosaminyl-1,6-beta-D-glucosamine 1,4'-bisphosphate + CMP-3-deoxy-D-manno-octulosonate <=> 3-Deoxy-D-manno-octulosonyl-lipid IV(A) + CMP (R04658, EC 2.4.99.12). Catalysed by 3-deoxy-D-manno-octulosonic-acid transferase: waaA (ACGK9W_20935).
(8) 3-Deoxy-D-manno-octulosonyl-lipid IV(A) => KDO2-lipid IVA. 3-Deoxy-D-manno-octulosonyl-lipid IV(A) + CMP-3-deoxy-D-manno-octulosonate <=> KDO2-lipid IVA + CMP (R05074, EC 2.4.99.13). Catalysed by 3-deoxy-D-manno-octulosonic-acid transferase: waaA.
(9) KDO2-lipid IVA => Lauroyl-KDO2-lipid IV(A). Reaction R05146.
(10) Lauroyl-KDO2-lipid IV(A) => KDO2-lipid A. Reaction R05075.

Further reactions
3-Deoxy-D-manno-octulosonyl-lipid IV(A) => 4-O-Phospho-alpha-Kdo-(2->6)-lipid IVA. 3-Deoxy-D-manno-octulosonyl-lipid IV(A) + ATP <=> 4-O-Phospho-alpha-Kdo-(2->6)-lipid IVA + ADP (R09767, EC 2.7.1.166). Catalysed by 3-deoxy-D-manno-octulosonic acid kinase: ACGK9W_20875.
3-Deoxy-D-manno-octulosonyl-lipid IV(A) + CMP-3-deoxy-D-manno-octulosonate <=> Di[3-deoxy-D-manno-octulosonyl]-lipid IV(A) + CMP (R06285, EC 2.4.99.13). Catalysed by 3-deoxy-D-manno-octulosonic-acid transferase: waaA.
